One subsystem of Path2Models BMID000000141850, a genome-scale metabolic model of Pseudomonas syringae pv. phaseolicola (strain 1448A / Race 6): 20 reactions and 18 genes.
The model assigns no subsystems; reactions are grouped by the KEGG pathway of their KEGG reaction, so a group may be only a fragment of its pathway. Arrows are two-way because the pipeline did not curate directions.

reaction | equation | compartment | EC | gene rule | PMID
(S)-3-Hydroxybutanoyl-CoA hydro-lyase | H2O + crotonoyl-CoA(4-) ⇌ (S)-3-hydroxybutanoyl-CoA(4-) | intracellular | 4.2.1.-, 4.2.1.116, 4.2.1.17, 4.2.1.55 | PSPPH_1834 or PSPPH_2210 or PSPPH_2608 or PSPPH_3210 | -
R07833 | CoA + 3-hydroxy-5- oxohexanoyl-CoA ⇌ acetyl-CoA(4-) + (S)-3-hydroxybutanoyl-CoA(4-) | intracellular | 2.3.1.- | PSPPH_4477 | -
4-Nitrophenyl phosphate phosphohydrolase | H2O + 4-nitrophenyl phosphate ⇌ H(+) + 4-nitrophenolate + phosphate | intracellular | 3.1.3.1, 3.1.3.2, 3.1.3.41 | PSPPH_0910 or PSPPH_4180 | -
R07697 | boric acid + phenol ⇌ phenylboronic acid + dioxygen | intracellular | 1.14.-.- | PSPPH_2917 | -
R06851 | H2O + NADP(+) + benzene-1,2,4-triol ⇌ H(+) + hydroquinone + dioxygen + NADPH | intracellular | 1.14.13.- | PSPPH_2166 | -
R05265 | 3 H(+) + 2-hydroxy-4-nitrophenolate + dioxygen ⇌ nitrite + H2O + benzene-1,2,4-triol | intracellular | 1.14.-.- | PSPPH_2917 | -
nitrobenzene 1,2-dioxygenase | H(+) + dioxygen + nitrobenzene ⇌ nitrite + catechol | intracellular | 1.14.-.- | PSPPH_2917 | -
Anthranilate,NADH:oxygen oxidoreductase (1,2-hydroxylating, deaminating, decarboxylating) | 3 H(+) + NADH(2-) + anthranilate + dioxygen ⇌ CO(2) + NH4(+) + catechol + NAD(+) | intracellular | 1.14.12.1 | PSPPH_2340 | -
Anthranilate,NADPH:oxygen oxidoreductase (1,2-hydroxylating, deaminating, decarboxylating) | 3 H(+) + anthranilate + dioxygen + NADPH ⇌ CO(2) + NH4(+) + catechol + NADP(+) | intracellular | 1.14.12.1 | PSPPH_2340 | -
aniline dioxygenase | dioxygen + aniline ⇌ NH4(+) + catechol | intracellular | 1.14.-.- | PSPPH_2917 | -
Acylamide aminohydrolase | H2O + benzamide ⇌ NH4(+) + benzoate | intracellular | 3.5.1.13, 3.5.1.4, 3.5.5.1 | PSPPH_2976 | -
Benzaldehyde:NAD+ oxidoreductase | H2O + benzaldehyde + NAD(+) ⇌ 2 H(+) + NADH(2-) + benzoate | intracellular | 1.17.1.4, 1.2.1.21, 1.2.1.24, 1.2.1.28, 1.2.1.29, 1.2.1.3, 1.2.1.36, 1.2.1.39, 1.2.1.5, 1.2.1.64, 1.5.1.12 | PSPPH_2427 | -
benzaldehyde:NADP+ oxidoreductase | H2O + benzaldehyde + NADP(+) ⇌ 2 H(+) + benzoate + NADPH | intracellular | 1.2.1.28, 1.2.1.5, 1.2.1.7 | PSPPH_2427 | -
4-hydroxybenzaldehyde:NAD+ oxidoreductase | H2O + 4-hydroxybenzaldehyde + NAD(+) ⇌ 2 H(+) + NADH(2-) + 4-hydroxybenzoate | intracellular | 1.17.1.4, 1.2.1.28, 1.2.1.64, 1.2.1.67 | PSPPH_2427 | -
4-Hydroxybenzoate:CoA ligase (AMP-forming) | diphosphate(3-) + AMP + 4-hydroxybenzoyl-CoA(4-) ⇌ CoA + 4-hydroxybenzoate + ATP | intracellular | 6.2.1.27 | PSPPH_3771 | -
4-Hydroxybenzaldehyde:NADP+ oxidoreductase | H2O + NADP(+) + 4-hydroxybenzaldehyde ⇌ 2 H(+) + 4-hydroxybenzoate + NADPH | intracellular | 1.2.1.-, 1.2.1.64, 1.2.1.7 | PSPPH_2427 | -
vanillate:oxygen oxidoreductase (demethylating) | H2O + 3,4-dihydroxybenzoate + formaldehyde + NAD(+) ⇌ H(+) + NADH(2-) + dioxygen + vanillate | intracellular | 1.14.13.82 | PSPPH_2474 or PSPPH_2475 | -
R07668 | H(+) + cob(I)alamin + vanillate ⇌ 3,4-dihydroxybenzoate + Methylcobalamin | intracellular | 2.1.1.- | PSPPH_2474 or PSPPH_2475 | -
RXN-2.c | 3,4-dihydroxybenzoate + 5-methyltetrahydrofolate(2-) ⇌ (6S)-5,6,7,8-tetrahydrofolate + vanillate | intracellular | 2.1.1.- | PSPPH_2474 or PSPPH_2475 | -
R05420 | H2O + 4-sulfomuconolactone ⇌ H(+) + maleylacetate + HSO(3)(-) | intracellular | 3.1.1.-, 3.1.1.92 | PSPPH_0378 or PSPPH_1478 or PSPPH_3647 | -

Subsystem: Aminobenzoate degradation